Csa09g039380 targets
Camelina sativa, PlantRegMap

Method: promoter motif matches that lie in conserved elements or pass the FunTFBS conservation filter

Targets with a functional binding site (FunTFBS) (139):
Csa18g038930, Csa20g015460, BZIP3, Csa01g020390, Csa01g012820, Csa13g026120, Csa11g083960, Csa07g063630, Csa01g013280, Csa06g043830, Csa01g015610, Csa03g014900, Csa19g053930, Csa09g094090, Csa13g037880, Csa12g018150, Csa08g061610, Csa19g023960, Csa04g053670, Csa11g060200, Csa01g024710, Csa10g034830, Csa01g017770, Csa14g001160, Csa15g023060,
Csa08g005860, Csa11g064060, Csa12g009460, Csa11g059070, Csa00879s010, Csa09g015960, Csa20g057460, Csa08g053490, Csa07g050790, Csa09g015950, Csa11g057260, Csa12g008230, Csa06g024690, Csa19g054140, Csa12g063080, Csa07g033500, Csa19g053790, Csa11g088590, Csa13g002060, Csa02g073470, Csa20g043760, Csa06g002100, Csa11g057270, Csa10g050160, Csa11g091830,
Csa10g007970, Csa10g047430, Csa10g007980, Csa08g029900, Csa05g007140, Csa16g034580, Csa06g028870, Csa17g023090, Csa15g009770, Csa16g027950, PUB38, Csa12g079900, Csa19g026610, Csa11g014180, Csa11g017120, Csa07g065170, Csa12g004700, Csa03g010290, Csa10g040440, Csa10g002590, Csa16g043550, Csa04g046180, Csa07g051910, Csa19g011820, Csa01g022120,
Csa15g074220, Csa04g050400, Csa06g015350, Csa12g024840, Csa19g004900, Csa11g005010, Csa07g052530, Csa10g015790, Csa16g056450, Csa02g057750, Csa06g039510, Csa11g091500, Csa17g001270, Csa08g037600, Csa19g043480, Csa16g028230, Csa14g017400, Csa05g008810, Csa15g003620, Csa01g030880, Csa09g086170, Csa01g002620, Csa12g002670, HB6, Csa09g039770,
Csa05g017020, Csa06g048910, Csa04g053880, Csa11g057250, Csa07g033820, Csa15g018410, Csa20g002260, Csa04g059340, Csa01g031210, Csa14g021620, Csa13g044750, Csa05g017180, Csa17g010300, Csa02g064140, Csa18g031670, Csa20g008640, Csa11g060210, Csa13g008410, Csa07g007510, Csa18g002170, Csa02g055060, Csa01g016320, Csa18g026850, Csa01g032570, Csa15g051600,
Csa10g047440, Csa10g004450, Csa07g052300, Csa01g019710, Csa02g064130, Csa03g021150, Csa20g082130, Csa02g018770, Csa11g008750, Csa18g031680, Csa04g006540, Csa05g080120, Csa15g016850, Csa19g008370
